Propanoate metabolism - Atopobium sp. oral taxon 416
KEGG pathway atb00640
Organism: Atopobium sp. oral taxon 416 (Prokaryotes > Bacteria > Actinomycetota > Atopobium)
Projected from a reference pathway through KEGG orthologs, so not all of it need apply to this organism.
Class: Metabolism > Carbohydrate metabolism

## Reactions
- Oxaloacetate + Propanoyl-CoA <=> 2-Methylcitrate. 2-Methylcitrate + CoA <=> Propanoyl-CoA + Oxaloacetate + H2O (R00931, EC 2.3.3.5). Catalysed by 2-methylcitrate synthase: J4859_10285.
- (Z)-But-2-ene-1,2,3-tricarboxylate <=> (2S,3R)-3-Hydroxybutane-1,2,3-tricarboxylate. (2S,3R)-3-Hydroxybutane-1,2,3-tricarboxylate <=> (Z)-But-2-ene-1,2,3-tricarboxylate + H2O (R04425, EC 4.2.1.99). Catalysed by aconitate hydratase A / 2-methylisocitrate dehydratase: acnA (J4859_09595).
- Propanoyl phosphate <=> Propanoyl-CoA. Propanoyl-CoA + Orthophosphate <=> Propanoyl phosphate + CoA (R00921, EC 2.3.1.8). Catalysed by phosphate acetyltransferase: pta (J4859_09835).
- 2-Oxobutanoate <=> Propanoyl-CoA. 2-Oxobutanoate + CoA <=> Propanoyl-CoA + Formate (R06987, EC 2.3.1.54). Catalysed by formate C-acetyltransferase: pflB (J4859_05355).
- Enzyme N6-(dihydrolipoyl)lysine => Enzyme N6-(lipoyl)lysine. Enzyme N6-(dihydrolipoyl)lysine + NAD+ <=> Enzyme N6-(lipoyl)lysine + NADH + H+ (R07618, EC 1.8.1.4). Catalysed by dihydrolipoyl dehydrogenase: lpdA (J4859_09280).
- Propanoate <=> Propanoyl phosphate. ATP + Propanoate <=> ADP + Propanoyl phosphate (R01353, EC 2.7.2.1). Catalysed by acetate kinase: J4859_09850.
- Acetyl-CoA => Malonyl-CoA. ATP + Acetyl-CoA + HCO3- <=> ADP + Orthophosphate + Malonyl-CoA (R00742, EC 6.4.1.2). Catalysed by acetyl-CoA carboxylase, biotin carboxylase subunit: accC (J4859_01030); acetyl-CoA carboxylase biotin carboxyl carrier protein: J4859_01020.
- 2-Hydroxybutanoic acid <=> 2-Oxobutanoate. 2-Hydroxybutanoic acid + NAD+ <=> 2-Oxobutanoate + NADH + H+ (R01000, EC 1.1.1.27). Catalysed by L-lactate dehydrogenase: J4859_00505, J4859_12200.
- Hydroxyacetone => Propane-1,2-diol. Propane-1,2-diol + NAD+ <=> Hydroxyacetone + NADH + H+ (R10717, EC 1.1.1.6). Catalysed by glycerol dehydrogenase: J4859_03430, J4859_13590.
- (S)-Lactaldehyde <=> Methylglyoxal. (S)-Lactaldehyde + NAD+ <=> Methylglyoxal + NADH + H+ (R10715, EC 1.1.1.6). Catalysed by glycerol dehydrogenase: J4859_03430, J4859_13590.
